Organism: Amylolactobacillus amylotrophicus DSM 20534. Proteins placed by automatic annotation (unreviewed entries).

Sub-pathway: (S)-3-hydroxy-3-methylglutaryl-CoA from (R)-mevalonate
Step 1 of 1: hydroxymethylglutaryl-CoA reductase (EC 1.1.1.88). Genes: FC62_GL000546 (A0A0R1GX67)
  (R)-mevalonate + 2 NAD(+) + CoA = (3S)-3-hydroxy-3-methylglutaryl-CoA + 2 NADH + 2 H(+) [RHEA:14833]

Pathway: (R)-mevalonate degradation (metabolic intermediate metabolism) in Amylolactobacillus amylotrophicus DSM 20534.
